A KEGG organism pathway
Organism: Sphaerospermopsis torques-reginae (Prokaryotes > Bacteria > Cyanobacteriota > Sphaerospermopsis)
Derived from the reference map by orthology, which does not show that the pathway is active here.
Only part of this genome's gene assignments is listed here.

Reactions
  Succinate + Quinone => Fumarate + Hydroquinone. Quinone + Succinate <=> Hydroquinone + Fumarate (R02164, EC 1.3.5.1). Catalysed by succinate dehydrogenase flavoprotein subunit: K2F26_13850; succinate dehydrogenase iron-sulfur subunit: K2F26_11520.
  Ubiquinone + NADH + H+ => Ubiquinol + NAD+. Ubiquinone + NADH + H+ + 4 H+ <=> Ubiquinol + NAD+ + 4 H+ (R11945, EC 7.1.1.2). Catalysed by NAD(P)H-quinone oxidoreductase subunit 1: nuoH (K2F26_01855); NAD(P)H-quinone oxidoreductase subunit 2: K2F26_21850; NAD(P)H-quinone oxidoreductase subunit 3: ndhC (K2F26_03085); NAD(P)H-quinone oxidoreductase subunit 4: K2F26_02285, K2F26_07270, K2F26_07845, ndhD1 (K2F26_10220), K2F26_17660; NAD(P)H-quinone oxidoreductase subunit 4L: nuoK (K2F26_01835); NAD(P)H-quinone oxidoreductase subunit 5: K2F26_02280, K2F26_10290, K2F26_17650; NAD(P)H-quinone oxidoreductase subunit 6: K2F26_01845; NAD(P)H-quinone oxidoreductase subunit H: K2F26_15340; NAD(P)H-quinone oxidoreductase subunit I: ndhI (K2F26_01850); NAD(P)H-quinone oxidoreductase subunit J: K2F26_03075; NAD(P)H-quinone oxidoreductase subunit K: ndhK (K2F26_03080); NAD(P)H-quinone oxidoreductase subunit L: K2F26_11200; NAD(P)H-quinone oxidoreductase subunit M: K2F26_02895; NAD(P)H-quinone oxidoreductase subunit N: K2F26_07700; bidirectional [NiFe] hydrogenase diaphorase subunit: hoxE (K2F26_02510); bidirectional [NiFe] hydrogenase diaphorase subunit: K2F26_02515; bidirectional [NiFe] hydrogenase diaphorase subunit: hoxU (K2F26_02520).

Other genes on the map
  K2F26_02950: cytochrome ubiquinol oxidase subunit I [K00425; EC 7.1.1.7]
  cydB (K2F26_02955): cytochrome d ubiquinol oxidase subunit II [K00426; EC 7.1.1.7]
  ppk1 (K2F26_08085): polyphosphate kinase 1 [K00937; EC 2.7.4.1]
  K2F26_02755: inorganic diphosphatase [K01507; EC 3.6.1.1]
  atpE (K2F26_19485): F-type H+-transporting ATPase subunit c [K02110]
  atpA (K2F26_19465): F0F1 ATP synthase subunit alpha [K02111; EC 7.1.2.2, 7.2.2.1]
  atpD (K2F26_08845): F0F1 ATP synthase subunit beta [K02112; EC 7.1.2.2, 7.2.2.1]
  K2F26_08840: F0F1 ATP synthase subunit epsilon [K02114]
  K2F26_12245: heme o synthase [K02257; EC 2.5.1.141]
  K2F26_12250: heme A synthase [K02259; EC 1.17.99.9]
  ctaD (K2F26_12265): cytochrome c oxidase subunit I [K02274; EC 7.1.1.9]
  ctaD (K2F26_15190): cytochrome c oxidase subunit I [K02274; EC 7.1.1.9]
  ctaD (K2F26_20315): cytochrome c oxidase subunit I [K02274; EC 7.1.1.9]
  K2F26_12260: cytochrome c oxidase subunit II [K02275; EC 7.1.1.9]
  K2F26_15185: cytochrome c oxidase subunit II [K02275; EC 7.1.1.9]
  K2F26_20320: cytochrome c oxidase subunit II [K02275; EC 7.1.1.9]
  K2F26_12270: heme-copper oxidase subunit III [K02276; EC 7.1.1.9]
  K2F26_15195: heme-copper oxidase subunit III [K02276; EC 7.1.1.9]
  K2F26_20310: heme-copper oxidase subunit III [K02276; EC 7.1.1.9]
  K2F26_01545: NAD(P)/FAD-dependent oxidoreductase [K03885; EC 1.6.5.9]
  K2F26_23850: NAD(P)/FAD-dependent oxidoreductase [K03885; EC 1.6.5.9]

Name of this pathway: Oxidative phosphorylation - Sphaerospermopsis torques-reginae
KEGG pathway stoq00190
Class: Metabolism > Energy metabolism

Modules complete in this genome
  NAD(P)H:quinone oxidoreductase, chloroplasts and cyanobacteria (M00145)
  Cytochrome c oxidase, prokaryotes (M00155)
  F-type ATPase, prokaryotes and chloroplasts (M00157)
